Glycine biosynthesis in Modicisalibacter xianhensis

Class: Amino-acid biosynthesis. Proteins placed by automatic annotation (unreviewed entries).

Sub-pathway: glycine from L-serine
Step 1 of 1: glycine hydroxymethyltransferase (EC 2.1.2.1). Genes: glyA (SAMN04487959_110136, A0A1I3DCI2)
  (6R)-5,10-methylene-5,6,7,8-tetrahydrofolate + glycine + H2O = (6S)-5,6,7,8-tetrahydrofolate + L-serine [RHEA:15481]
